A KEGG organism pathway
Organism: Ictalurus punctatus (channel catfish) (Eukaryotes > Animals > Fishes > Siluriformes)
The steps and any description are KEGG's general ones. This genome's genes are matched to them by orthology.

Interactions and regulation (reference wiring, genes placed by orthology)
- Key: -> activation, -| inhibition, => induced expression, =| repressed expression, --- binding, -+- dissociation, ..> indirect effect, -/- lost interaction, ... state change.
- gnas/108265241 [GNAS] -> adcy1a group (adcy1a, adcy1b, adcy2a, adcy2b, adcy3a, adcy5, adcy6b, adcy7, adcy8, adcy9a, 108275460 [ADCY3], 108260803 [ADCY4], si:dkey-206f10.1)
- wnt2 group (wnt2, wnt2ba, wnt2bb, wnt3a, wnt3, wnt4b, wnt4, wnt5b, wnt5a, wnt6b, wnt6a, wnt7bb, wnt7ab, wnt7ba, wnt7aa, wnt8b, wnt9a, wnt9b, wnt10a, wnt10b, wnt11f2, wnt11, wnt16, wnt1, 108268464 [WNT8], 108268465 [WNT8], 128632699 [WNT11]) -> fzd2 group (fzd2, fzd3a, fzd3b, fzd4, fzd5, fzd8a, fzd6, fzd7b, fzd7a, fzd9a, fzd10, fzd9b) (phosphorylation)
- fzd2 group -> gnao1a group (gnao1a, gnao1b, 108260018 [GNAQ], 108260019 [GNAQ]) (phosphorylation)
- gnao1a group -> dvl3a group (dvl3a, dvl2, dvl1a, 108264349 [DVL]) (phosphorylation)
- dvl3a group -| gsk3bb/gsk3ba
- gsk3bb/gsk3ba -| ctnnb1/108256545 [CTNNB1] (phosphorylation)
- ctnnb1/108256545 [CTNNB1] -> tcf7 group (tcf7, tcf7l1b, tcf7l2, lef1)
- tcf7 group => mitfa/108276335 [MITF]
- prkacab group (prkacab, prkacbb, prkacba, prkacaa) -> the complex of crebbpb group (crebbpb, ep300a, ep300b, crebbpa) + creb1a group (creb1a, creb1b, creb3l1, creb3l4, creb3l2, creb3l3l, creb3l3b, creb3l3a) (phosphorylation)
- the complex of crebbpb group + creb1a group => mitfa/108276335 [MITF]
- kitlgb/kitlga -> kitb/kita
- kitb/kita -> hrasa group (hrasa, hrasb, kras, nras, zgc:55558)
- hrasa group -> raf1a/raf1b
- raf1a/raf1b -> map2k1/map2k2b/map2k2a (phosphorylation)
- map2k1/map2k2b/map2k2a -> mapk1/mapk3 (phosphorylation)
- mapk1/mapk3 -> mitfa/108276335 [MITF] (phosphorylation)
- mitfa/108276335 [MITF] => tyr/100304491 [TYR]; tyrp1b/108260967 [TYRP1]; dct
- edn1 -> ednrba/108268917 [EDNRB]
- ednrba/108268917 [EDNRB] -> gnao1b group (gnao1a, gnao1b, gnai1, gnai3, gnaia, gnai2a, gnai2b)
- gnao1b group -> plcb2 group (plcb2, plcb1l, plcb3, plcb4a, 108258041 [PLCB], 108270307 [PLCB])
- plcb2 group is linked to calm1a group (calm1a, calm3a, calm3b, calm2b, calm2a, calml4a, calm1b, calml6) via Calcium cation
- plcb2 group is linked to prkcab group (prkcab, prkcaa, prkcba, prkcbb, prkcg) via Diacylglycerol
- calm1a group -> camk2d1 group (camk2d1, camk2b1, camk2g1, camk2a, camk2b2, camk2d2, camk2g2)
- prkcab group ..> prkacab group
- prkcba/prkcbb -> tyr/100304491 [TYR] (phosphorylation)

Genes
- pomcb (108257754): proopiomelanocortin b [K05228]
- pomca (100304596): proopiomelanocortin a precursor [K05228]
- gnas (108272652): guanine nucleotide-binding protein G(s) subunit alpha isoform X3 [K04632]
- 108265241: guanine nucleotide-binding protein G(s) subunit alpha isoform X3 [K04632]
- adcy1a (108257925): adenylate cyclase type 1 [K08041; EC 4.6.1.1]
- adcy1b (108267157): adenylate cyclase type 1b [K08041; EC 4.6.1.1]
- adcy2a (108272199): adenylate cyclase type 2 [K08042; EC 4.6.1.1]
- adcy2b (108272792): adenylate cyclase type 2b isoform X1 [K08042; EC 4.6.1.1]
- 108275460: adenylate cyclase type 3-like [K08043; EC 4.6.1.1]
- adcy3a (108271861): adenylate cyclase type 3 isoform X1 [K08043; EC 4.6.1.1]
- 108260803: adenylate cyclase type 4 isoform X1 [K08044; EC 4.6.1.1]
- adcy5 (108266230): adenylate cyclase type 5 isoform X2 [K08045; EC 4.6.1.1]
- adcy6b (108276068): adenylate cyclase type 6 [K08046; EC 4.6.1.1]
- adcy7 (108259218): adenylate cyclase type 7 isoform X1 [K08047; EC 4.6.1.1]
- si:dkey-206f10.1 (108257757): adenylate cyclase type 8 [K08048; EC 4.6.1.1]
- adcy8 (108280230): adenylate cyclase type 8 isoform X2 [K08048; EC 4.6.1.1]
- adcy9a (108259388): adenylate cyclase type 9 [K08049; EC 4.6.1.1]
- prkacab (108258341): cAMP-dependent protein kinase catalytic subunit alpha [K04345; EC 2.7.11.11]
- prkacbb (108267323): protein kinase, cAMP-dependent, catalytic, beta b isoform X1 [K04345; EC 2.7.11.11]
- prkacba (108270713): protein kinase, cAMP-dependent, catalytic, beta a [K04345; EC 2.7.11.11]
- prkacaa (100528913): protein kinase, cAMP-dependent, catalytic, alpha, genome duplicate a [K04345; EC 2.7.11.11]
- creb1a (108258958): cyclic AMP-responsive element-binding protein 1a [K05870]
- creb1b (108267006): cyclic AMP-responsive element-binding protein 1b [K05870]
- creb3l1 (108259676): cyclic AMP-responsive element-binding protein 3-like protein 1 [K09048]
- creb3l4 (108263495): cyclic AMP-responsive element-binding protein 3-like protein 4 [K09048]
- creb3l2 (108280078): cyclic AMP-responsive element-binding protein 3-like protein 2 isoform X2 [K09048]
- creb3l3l (108264943): cAMP responsive element binding protein 3-like 3 like [K09048]
- creb3l3b (108280217): cyclic AMP-responsive element-binding protein 3-like protein 3-B [K09048]
- creb3l3a (108271409): cyclic AMP-responsive element-binding protein 3-like protein 3-A [K09048]
- crebbpb (108279275): CREB binding protein b isoform X1 [K04498; EC 2.3.1.48]
- ep300a (108273944): histone acetyltransferase p300 isoform X1 [K04498; EC 2.3.1.48]
- ep300b (108272975): histone acetyltransferase p300 isoform X1 [K04498; EC 2.3.1.48]
- crebbpa (108259383): CREB-binding protein isoform X1 [K04498; EC 2.3.1.48]
- 108276335: microphthalmia-associated transcription factor isoform X1 [K09455]
- mitfa (108271587): melanocyte inducing transcription factor a isoform X1 [K09455]
- wnt1 (108276209): protein Wnt-1 [K03209]
- wnt2 (108263957): protein Wnt-2 [K00182]
- wnt2ba (108271793): wingless-type MMTV integration site family, member 2Ba isoform X1 [K00182]
- wnt2bb (108266047): wingless-type MMTV integration site family, member 2Bb isoform X1 [K00182]
- wnt3a (108267526): protein Wnt-3a [K00312]
- wnt3 (108273758): proto-oncogene Wnt-3 [K00312]
- wnt4b (108263562): wingless-type MMTV integration site family, member 4b [K00408]
- wnt4 (108255178): protein Wnt-4a isoform X1 [K00408]
- wnt5b (108279752): protein Wnt-5b [K00444]
- wnt5a (108265003): protein Wnt-5a [K00444]
- wnt6b (108266110): protein Wnt-6 isoform X1 [K00445]
- wnt6a (108273177): protein Wnt-6 isoform X1 [K00445]
- wnt7bb (108275429): protein Wnt-7b isoform X1 [K00572]
- wnt7ab (108276349): protein Wnt-7a [K00572]
- wnt7ba (108280000): protein Wnt-7b [K00572]
- wnt7aa (108255289): wingless-type MMTV integration site family, member 7Aa [K00572]
- 108268464: protein Wnt-8a isoform X1 [K00714]
- 108268465: protein Wnt-8a isoform X1 [K00714]
- wnt8b (108262937): protein Wnt-8b [K00714]
- wnt9a (108267524): protein Wnt-9a [K01064]
- wnt9b (108259511): protein Wnt-9b [K01064]
- wnt10a (108266076): protein Wnt-10a [K01357]
- wnt10b (108276208): protein Wnt-10b [K01357]
- wnt11f2 (108259816): protein Wnt-11 isoform X1 [K01384]
- wnt11 (108277378): protein Wnt-11 [K01384]
- 128632699: protein Wnt-11-like isoform X1 [K01384]
- wnt16 (108279512): protein Wnt-16 [K01558]
- fzd7b (108273289): frizzled-7b [K02432]
- fzd7a (108267025): frizzled-7a [K02432]
- fzd2 (108259097): frizzled-2 [K02235]
- fzd3a (108257739): frizzled-3a isoform X1 [K02329]
- fzd3b (108270052): frizzled-3b isoform X1 [K02329]
- fzd4 (108277754): frizzled-4 [K02354]
- fzd5 (108266738): frizzled-5 [K02375]
- fzd8a (108272300): frizzled-8a [K02375]
- fzd6 (108256595): frizzled-6 [K02376]
- fzd9a (108260460): frizzled-9 [K02842]
- fzd10 (108266036): frizzled-10 [K02842]
- fzd9b (108263895): frizzled-9b [K02842]
- gnao1a (108264367): guanine nucleotide binding protein (G protein), alpha activating activity polypeptide O, a isoform X1 [K04534]
- gnao1b (108271008): guanine nucleotide binding protein (G protein), alpha activating activity polypeptide O, b [K04534]
- 108260018: guanine nucleotide-binding protein G(q) subunit alpha [K04634]
- 108260019: guanine nucleotide-binding protein subunit alpha-11 [K04634]
- dvl3a (108268006): segment polarity protein dishevelled homolog DVL-3a [K02353]
- 108264349: segment polarity protein dishevelled homolog DVL-3 [K02353]
- dvl2 (108268205): segment polarity protein dishevelled homolog DVL-2 [K02353]
- dvl1a (108276110): segment polarity protein dishevelled homolog DVL-1 [K02353]
- gsk3bb (108258646): glycogen synthase kinase 3 beta, genome duplicate b isoform X1 [K03083; EC 2.7.11.26]
- gsk3ba (108266408): glycogen synthase kinase-3 beta isoform X1 [K03083; EC 2.7.11.26]
- ctnnb1 (108268846): catenin beta-1 isoform X1 [K02105]
- 108256545: catenin beta-1 [K02105]
- tcf7 (108278866): transcription factor 7 isoform X1 [K02620]
- tcf7l1b (108265410): transcription factor 7-like 1-B [K04490]
- tcf7l2 (108274114): transcription factor 7-like 2 isoform X1 [K04491]
- lef1 (108262963): lymphoid enhancer-binding factor 1 isoform X1 [K04492]
- kitlgb (108280131): kit ligand b [K05461]
- kitlga (108269259): kit ligand a [K05461]
- kitb (108260969): KIT proto-oncogene, receptor tyrosine kinase b isoform X1 [K05091; EC 2.7.10.1]
- kita (108258027): mast/stem cell growth factor receptor kita isoform X1 [K05091; EC 2.7.10.1]
- hrasa (100528230): HRas proto-oncogene, GTPase a [K02833]
- hrasb (108259582): HRas proto-oncogene, GTPase b [K02833]
- zgc:55558 (108258948): GTPase KRas isoform X1 [K07827]
- kras (108274959): GTPase KRas isoform X2 [K07827]
- nras (100305071): GTPase NRas [K07828]
- raf1a (108276324): raf-1 proto-oncogene, serine/threonine kinase a isoform X5 [K04366; EC 2.7.11.1]
- raf1b (108255012): RAF proto-oncogene serine/threonine-protein kinase isoform X1 [K04366; EC 2.7.11.1]
- map2k1 (124627985): dual specificity mitogen-activated protein kinase kinase 1 [K04368; EC 2.7.12.2]
- map2k2b (100528123): dual specificity mitogen-activated protein kinase kinase 2b [K04369; EC 2.7.12.2]
- map2k2a (108271291): dual specificity mitogen-activated protein kinase kinase 2a [K04369; EC 2.7.12.2]
- mapk1 (108255782): mitogen-activated protein kinase 1 [K04371; EC 2.7.11.24]
- mapk3 (108256206): mitogen-activated protein kinase 3 [K04371; EC 2.7.11.24]
- tyr (108277956): tyrosinase [K00505; EC 1.14.18.1]
- 100304491: tyrosinase precursor [K00505; EC 1.14.18.1]
- 108260967: 5,6-dihydroxyindole-2-carboxylic acid oxidase [K00506; EC 1.14.18.-]
- tyrp1b (108260798): tyrosinase-related protein 1b [K00506; EC 1.14.18.-]
- dct (108266888): L-dopachrome tautomerase [K01827; EC 5.3.3.12]
- edn1 (108257472): endothelin-1 [K16366]
- ednrba (108258323): endothelin receptor Ba isoform X1 [K04198]
- 108268917: endothelin receptor type B [K04198]
- gnai1 (108279833): guanine nucleotide-binding protein G(i) subunit alpha-1 [K04630]
- gnai3 (108265813): guanine nucleotide-binding protein G(i) subunit alpha isoform X2 [K04630]
- gnaia (100526828): guanine nucleotide binding protein (G protein), alpha inhibiting activity polypeptide a [K04630]
- gnai2a (108254730): guanine nucleotide-binding protein G(i) subunit alpha-2a isoform X1 [K04630]
- gnai2b (108271854): guanine nucleotide-binding protein G(i) subunit alpha-2b isoform X1 [K04630]
- plcb2 (108269611): 1-phosphatidylinositol 4,5-bisphosphate phosphodiesterase beta-2 [K05858; EC 3.1.4.11]
- 108258041: 1-phosphatidylinositol 4,5-bisphosphate phosphodiesterase beta-4 isoform X1 [K05858; EC 3.1.4.11]
- plcb1l (108258091): 1-phosphatidylinositol 4,5-bisphosphate phosphodiesterase beta-1 isoform X1 [K05858; EC 3.1.4.11]
- plcb3 (108267602): 1-phosphatidylinositol 4,5-bisphosphate phosphodiesterase beta-3 isoform X1 [K05858; EC 3.1.4.11]
- 108270307: 1-phosphatidylinositol 4,5-bisphosphate phosphodiesterase beta-1 [K05858; EC 3.1.4.11]
- plcb4a (108270308): 1-phosphatidylinositol 4,5-bisphosphate phosphodiesterase beta-4 isoform X1 [K05858; EC 3.1.4.11]
- calm1a (108270185): calmodulin-1a [K02183]
- calm3a (108277932): calmodulin 3a (phosphorylase kinase, delta) [K02183]
- calm3b (108279128): calmodulin 3b (phosphorylase kinase, delta) [K02183]
- calm2b (100305090): calmodulin 2b, (phosphorylase kinase, delta) [K02183]
- calm2a (108263280): calmodulin 2a (phosphorylase kinase, delta) [K02183]
- calml4a (100528973): calmodulin-like protein 4a [K02183]
- calm1b (108258233): calmodulin-1b [K02183]
- calml6 (100528746): calmodulin-like protein 6 [K02183]
- camk2d1 (108267517): calcium/calmodulin-dependent protein kinase type II delta 1 chain isoform X4 [K04515; EC 2.7.11.17]
- camk2b1 (108255499): calcium/calmodulin-dependent protein kinase (CaM kinase) II beta 1 isoform X2 [K04515; EC 2.7.11.17]
- camk2g1 (108273829): calcium/calmodulin-dependent protein kinase (CaM kinase) II gamma 1 isoform X1 [K04515; EC 2.7.11.17]
- camk2a (108278566): calcium/calmodulin-dependent protein kinase type II subunit alpha [K04515; EC 2.7.11.17]
- camk2b2 (108277079): calcium/calmodulin-dependent protein kinase type II subunit beta isoform X13 [K04515; EC 2.7.11.17]
- camk2d2 (108260541): calcium/calmodulin-dependent protein kinase type II delta 2 chain isoform X1 [K04515; EC 2.7.11.17]
- camk2g2 (108263497): calcium/calmodulin-dependent protein kinase type II subunit gamma isoform X1 [K04515; EC 2.7.11.17]
- prkcab (108259727): protein kinase C alpha type isoform X1 [K02677; EC 2.7.11.13]
- prkcaa (108273127): protein kinase C, alpha, a isoform X2 [K02677; EC 2.7.11.13]
- prkcba (108258960): protein kinase C, beta a isoform X1 [K19662; EC 2.7.11.13]
- prkcbb (108260780): protein kinase C beta type isoform X1 [K19662; EC 2.7.11.13]
- prkcg (108266582): protein kinase C gamma type isoform X1 [K19663; EC 2.7.11.13]

Compounds on the reference map, across all species
Calcium cation; L-Tyrosine; Diacylglycerol; 3',5'-Cyclic AMP; D-myo-Inositol 1,4,5-trisphosphate; Melanin

Name of this pathway: Melanogenesis - Ictalurus punctatus (channel catfish)
KEGG pathway ipu04916
Class: Organismal Systems > Endocrine system

Cutaneous melanin pigment plays a critical role in camouflage, mimicry, social communication, and protection against harmful effects of solar radiation. Melanogenesis is under complex regulatory control by multiple agents. The most important positive regulator of melanogenesis is the MC1 receptor with its ligands melanocortic peptides. MC1R activates the cyclic AMP (cAMP) response-element binding protein (CREB). Increased expression of MITF and its activation by phosphorylation (P) stimulate the transcription of tyrosinase (TYR), tyrosinase-related protein 1 (TYRP1), and dopachrome tautomerase (DCT), which produce melanin. Melanin synthesis takes place within specialized intracellular organelles named melanosomes. Melanin-containing melanosomes then move from the perinuclear region to the dendrite tips and are transferred to keratinocytes by a still not well-characterized mechanism.

Related pathways
- Tyrosine metabolism; MAPK signaling pathway; Wnt signaling pathway
